FMN biosynthesis in Tautonia plasticadhaerens

Class: Cofactor biosynthesis. Proteins placed by automatic annotation (unreviewed entries).

Sub-pathway: FMN from riboflavin (ATP route)
Step 1 of 1: riboflavin kinase (EC 2.7.1.26); FAD synthase (EC 2.7.7.2). Genes: ribF (ElP_12930, A0A518GY02)
  riboflavin + ATP = FMN + ADP + H(+) [RHEA:14357]
  FMN + ATP + H(+) = FAD + diphosphate [RHEA:17237]
